N(7)-methylguanine-tRNA biosynthesis in Thermoflavifilum thermophilum

Class: tRNA modification. Proteins placed by automatic annotation (unreviewed entries).

Member: tRNA (guanine(46)-N(7))-methyltransferase (EC 2.1.1.33). Genes: trmB (SAMN05660895_1127, A0A1I7NAD5)
  guanosine(46) in tRNA + S-adenosyl-L-methionine = N(7)-methylguanosine(46) in tRNA + S-adenosyl-L-homocysteine [RHEA:42708]
